Phosphonate and phosphinate metabolism - Halorussus limi
KEGG pathway halx00440
Organism: Halorussus limi (Prokaryotes > Archaea > Methanobacteriota > Halorussus)
Derived from the reference map by orthology, which does not show that the pathway is active here.
Class: Metabolism > Metabolism of other amino acids

## Reactions
  Phosphonoacetate => Acetate. Phosphonoacetate + H2O <=> Acetate + Orthophosphate (R00318, EC 3.11.1.2). Catalysed by phosphonoacetate hydrolase: M0R89_21275.
  alpha-D-Ribose 1,2-cyclic phosphate 5-phosphate => D-Ribose 1,5-bisphosphate. alpha-D-Ribose 1,2-cyclic phosphate 5-phosphate + H2O <=> D-Ribose 1,5-bisphosphate (R10205, EC 3.1.4.55). Catalysed by phosphoribosyl 1,2-cyclic phosphate phosphodiesterase: M0R89_00855, M0R89_04830.
